Metabolic network rhea_PROMA of Prochlorococcus marinus (strain SARG / CCMP1375 / SS120): one group of reactions.

- glutamyl-tRNA reductase: tRNA(Glu) + NADP(+) + (S)-4-amino-5-oxopentanoate <=> NADPH + L-Glutamyl-tRNA(Glu) [generic compartment 1]. Genes: Pro_0841
- N-acetyl-gamma-glutamyl-phosphate reductase: N-acetyl-L-glutamate 5-semialdehyde + NADP(+) + phosphate <=> NADPH + N-acetyl-L-glutamyl 5-phosphate + H(+) [generic compartment 1]. Genes: Pro_0944
- aspartate-semialdehyde dehydrogenase: 4-phospho-L-aspartate + NADPH + H(+) <=> NADP(+) + L-aspartate 4-semialdehyde + phosphate [generic compartment 1]. Genes: Pro_1814
- glutamate-5-semialdehyde dehydrogenase: L-glutamate 5-semialdehyde + NADP(+) + phosphate <=> L-glutamyl 5-phosphate + NADPH + H(+) [generic compartment 1]. Genes: Pro_1071

Group: Oxidoreductases: acting on the aldehyde or oxo group of donors (EC 1.2)
